Lipopolysaccharide biosynthesis in Marivivens niveibacter

Class: Bacterial outer membrane biogenesis. Proteins placed by automatic annotation (unreviewed entries).

Member: 3-deoxy-8-phosphooctulonate synthase (EC 2.5.1.55). Genes: kdsA (BVC71_14720, A0A251WUY6)
  D-arabinose 5-phosphate + phosphoenolpyruvate + H2O = 3-deoxy-alpha-D-manno-2-octulosonate-8-phosphate + phosphate [RHEA:14053]
